Solute transport > carrier-mediated transport > BART superfamily > AEC family > auxin efflux transporter (PIN)
Oryza brachyantha, MapMan bin assignment (PLAZA 5.0)

Identifier: 24.2.5.2.1
Parent bin: Solute transport > carrier-mediated transport > BART superfamily > AEC family

Genes assigned to this bin (13):
LOC102713416, LOC102703436, OB08G28120, OB02G39190, OB11G11950, LOC102716281, OB01G37760, LOC102720884, OB09G22230, LOC102720654, OB01G50780, OB06G17950, OB05G34360
